DTTP biosynthesis in Acetobacter senegalensis

Class: Pyrimidine metabolism. Proteins placed by automatic annotation (unreviewed entries).

Member: thymidylate synthase (FAD) (EC 2.1.1.148). Genes: thyX (ASN_1205, A0A0U5ESX8)
  dUMP + (6R)-5,10-methylene-5,6,7,8-tetrahydrofolate + NADPH + H(+) = dTMP + (6S)-5,6,7,8-tetrahydrofolate + NADP(+) [RHEA:29043]
